Lipoprotein biosynthesis (signal peptide cleavage) in Enemella dayhoffiae

Class: Protein modification. Proteins placed by automatic annotation (unreviewed entries).

Other members. Genes: lspA (CGZ93_11670, A0A255GZH5), lspA (CGZ93_02955, A0A255HA53)
